Organism: Brachypodium distachyon
Source: MapMan bin assignment (PLAZA 5.0)

Genes assigned to this bin (2):
- LOC100837492 (abscisic acid 8'-hydroxylase 1)
- LOC100833286 (abscisic acid 8'-hydroxylase 2)

MapMan bin: Phytohormone action > abscisic acid > conjugation and degradation > abscisic acid hydroxylase
Identifier: 11.1.3.2
Parent bin: Phytohormone action > abscisic acid > conjugation and degradation
